Organism: Caloramator proteoclasticus DSM 10124. Proteins placed by automatic annotation (unreviewed entries).

Member: 6-carboxytetrahydropterin synthase (EC 4.1.2.50). Genes: SAMN02746091_00451 (A0A1M4TRE4), SAMN02746091_02187 (A0A1M5AFW3)
  7,8-dihydroneopterin 3'-triphosphate + H2O = 6-carboxy-5,6,7,8-tetrahydropterin + triphosphate + acetaldehyde + 2 H(+) [RHEA:27966]
Member: 7-carboxy-7-deazaguanine synthase (EC 4.3.99.3). Genes: queE (SAMN02746091_00452, A0A1M4TRM5)
  6-carboxy-5,6,7,8-tetrahydropterin + H(+) = 7-carboxy-7-carbaguanine + NH4(+) [RHEA:27974]
Member: 7-cyano-7-deazaguanine synthase (EC 6.3.4.20). Genes: queC (SAMN02746091_00450, A0A1M4TRA0)
  7-carboxy-7-carbaguanine + NH4(+) + 2 ATP = 7-cyano-7-carbaguanine + 2 AMP + 2 diphosphate + 2 H(+) [RHEA:27982]

Pathway: 7-cyano-7-deazaguanine biosynthesis (purine metabolism) in Caloramator proteoclasticus DSM 10124.
